Peptidoglycan biosynthesis in Micromonospora coriariae

Class: Cell wall biogenesis. Proteins placed by automatic annotation (unreviewed entries).

Member: D-alanine--D-alanine ligase (EC 6.3.2.4). Genes: ddl (GA0070607_1255, A0A1C4UXE6), ddl (GA0070607_1624, A0A1C4V4Y9), ddl (GA0070607_2591, A0A1C4VSM3), ddl (GA0070607_5289, A0A1C4XI72)
  2 D-alanine + ATP = D-alanyl-D-alanine + ADP + phosphate + H(+) [RHEA:11224]
Member: UDP-N-acetylmuramate dehydrogenase (EC 1.3.1.98). Genes: murB (GA0070607_3092, A0A1C4W3T9)
  UDP-N-acetyl-alpha-D-muramate + NADP(+) = UDP-N-acetyl-3-O-(1-carboxyvinyl)-alpha-D-glucosamine + NADPH + H(+) [RHEA:12248]
Member: UDP-N-acetylmuramoyl-L-alanine--D-glutamate ligase (EC 6.3.2.9); UDP-N-acetylmuramoyl-L-alanine--L-glutamate ligase (EC 6.3.2.53). Genes: murD2 (GA0070607_4519, A0A1C4X0J1)
  UDP-N-acetyl-alpha-D-muramoyl-L-alanine + D-glutamate + ATP = UDP-N-acetyl-alpha-D-muramoyl-L-alanyl-D-glutamate + ADP + phosphate + H(+) [RHEA:16429]
  UDP-N-acetyl-alpha-D-muramoyl-L-alanine + L-glutamate + ATP = UDP-N-acetyl-alpha-D-muramoyl-L-alanyl-L-glutamate + ADP + phosphate + H(+) [RHEA:58816]
Member: UDP-N-acetylglucosamine 1-carboxyvinyltransferase (EC 2.5.1.7). Genes: murA (GA0070607_3639, A0A1C4WH68), murA (GA0070607_4179, A0A1C4WUJ7)
  phosphoenolpyruvate + UDP-N-acetyl-alpha-D-glucosamine = UDP-N-acetyl-3-O-(1-carboxyvinyl)-alpha-D-glucosamine + phosphate [RHEA:18681]
Member: UDP-N-acetylmuramate--L-alanine ligase (EC 6.3.2.8). Genes: murC (GA0070607_4286, A0A1C4WWG0)
  UDP-N-acetyl-alpha-D-muramate + L-alanine + ATP = UDP-N-acetyl-alpha-D-muramoyl-L-alanine + ADP + phosphate + H(+) [RHEA:23372]
Member: UDP-N-acetylmuramoyl-L-alanyl-D-glutamate--2,6-diaminopimelate ligase (EC 6.3.2.13). Genes: murE (GA0070607_4281, A0A1C4WW70)
  UDP-N-acetyl-alpha-D-muramoyl-L-alanyl-D-glutamate + meso-2,6-diaminopimelate + ATP = UDP-N-acetyl-alpha-D-muramoyl-L-alanyl-gamma-D-glutamyl-meso-2,6-diaminopimelate + ADP + phosphate + H(+) [RHEA:23676]
Member: UDP-N-acetylmuramoyl-tripeptide--D-alanyl-D-alanine ligase (EC 6.3.2.10). Genes: murF (GA0070607_4282, A0A1C4WXB1)
  D-alanyl-D-alanine + UDP-N-acetyl-alpha-D-muramoyl-L-alanyl-gamma-D-glutamyl-meso-2,6-diaminopimelate + ATP = UDP-N-acetyl-alpha-D-muramoyl-L-alanyl-gamma-D-glutamyl-meso-2,6-diaminopimeloyl-D-alanyl-D-alanine + ADP + phosphate + H(+) [RHEA:28374]
Member: phospho-N-acetylmuramoyl-pentapeptide-transferase (EC 2.7.8.13). Genes: mraY (GA0070607_0443, A0A1C4UCA1), mraY (GA0070607_4283, A0A1C4WW88)
  UDP-N-acetyl-alpha-D-muramoyl-L-alanyl-gamma-D-glutamyl-meso-2,6-diaminopimeloyl-D-alanyl-D-alanine + di-trans,octa-cis-undecaprenyl phosphate = di-trans,octa-cis-undecaprenyl diphospho-N-acetyl-alpha-D-muramoyl-L-alanyl-D-glutamyl-meso-2,6-diaminopimeloyl-D-alanyl-D-alanine + UMP [RHEA:28386]
Member: undecaprenyldiphospho-muramoylpentapeptide beta-N-acetylglucosaminyltransferase (EC 2.4.1.227). Genes: murG (GA0070607_4285, A0A1C4WWB7)
  di-trans,octa-cis-undecaprenyl diphospho-N-acetyl-alpha-D-muramoyl-L-alanyl-D-glutamyl-meso-2,6-diaminopimeloyl-D-alanyl-D-alanine + UDP-N-acetyl-alpha-D-glucosamine = di-trans,octa-cis-undecaprenyl diphospho-[N-acetyl-alpha-D-glucosaminyl-(1->4)]-N-acetyl-alpha-D-muramoyl-L-alanyl-D-glutamyl-meso-2,6-diaminopimeloyl-D-alanyl-D-alanine + UDP + H(+) [RHEA:31227]
Member: lipid II isoglutaminyl synthase (glutamine-hydrolyzing) (EC 6.3.5.13); glutaminase (EC 3.5.1.2). Genes: gatD (GA0070607_4275, A0A1C4WWG5)
  beta-D-GlcNAc-(1->4)-Mur2Ac(oyl-L-Ala-gamma-D-Glu-L-Lys-D-Ala-D-Ala)-di-trans,octa-cis-undecaprenyl diphosphate + L-glutamine + ATP + H2O = beta-D-GlcNAc-(1->4)-Mur2Ac(oyl-L-Ala-D-isoglutaminyl-L-Lys-D-Ala-D-Ala)-di-trans,octa-cis-undecaprenyl diphosphate + L-glutamate + ADP + phosphate + H(+) [RHEA:57928]
  L-glutamine + H2O = L-glutamate + NH4(+) [RHEA:15889]
Member: lipid II isoglutaminyl synthase (glutamine-hydrolyzing) (EC 6.3.5.13). Genes: murT (GA0070607_4276, A0A1C4WW85)
  beta-D-GlcNAc-(1->4)-Mur2Ac(oyl-L-Ala-gamma-D-Glu-L-Lys-D-Ala-D-Ala)-di-trans,octa-cis-undecaprenyl diphosphate + L-glutamine + ATP + H2O = beta-D-GlcNAc-(1->4)-Mur2Ac(oyl-L-Ala-D-isoglutaminyl-L-Lys-D-Ala-D-Ala)-di-trans,octa-cis-undecaprenyl diphosphate + L-glutamate + ADP + phosphate + H(+) [RHEA:57928]
  beta-D-GlcNAc-(1->4)-Mur2Ac(oyl-L-Ala-gamma-D-O-P-Glu-L-Lys-D-Ala-D-Ala)-di-trans,octa-cis-undecaprenyl diphosphate + NH4(+) = beta-D-GlcNAc-(1->4)-Mur2Ac(oyl-L-Ala-D-isoglutaminyl-L-Lys-D-Ala-D-Ala)-di-trans,octa-cis-undecaprenyl diphosphate + phosphate + H(+) [RHEA:57932]
  beta-D-GlcNAc-(1->4)-Mur2Ac(oyl-L-Ala-gamma-D-Glu-L-Lys-D-Ala-D-Ala)-di-trans,octa-cis-undecaprenyl diphosphate + ATP = beta-D-GlcNAc-(1->4)-Mur2Ac(oyl-L-Ala-gamma-D-O-P-Glu-L-Lys-D-Ala-D-Ala)-di-trans,octa-cis-undecaprenyl diphosphate + ADP [RHEA:59488]
Member: UDP-N-acetyl-alpha-D-muramoyl-L-alanyl-L-glutamate epimerase (EC 5.1.1.23). Genes: murL (GA0070607_4518, A0A1C4X1M0)
  UDP-N-acetyl-alpha-D-muramoyl-L-alanyl-L-glutamate + ATP + H2O = UDP-N-acetyl-alpha-D-muramoyl-L-alanyl-D-glutamate + AMP + diphosphate + H(+) [RHEA:58812]
Other members. Genes: GA0070607_1383 (A0A1C4UZU2), GA0070607_1382 (A0A1C4V0C2), GA0070607_2086 (A0A1C4VGD8), GA0070607_4015 (A0A1C4WR99), GA0070607_5607 (A0A1C4XRF7)
